MapMan bin: RNA processing > pre-mRNA splicing > U2-type-intron-specific major spliceosome > U1 small nuclear ribonucleoprotein particle (snRNP) > accessory protein activities > pre-mRNA-processing protein (PRP39)
Species: Acer truncatum
Database: MapMan bin assignment (PLAZA 5.0)
Identifier: 16.2.1.1.5.3
Parent bin: RNA processing > pre-mRNA splicing > U2-type-intron-specific major spliceosome > U1 small nuclear ribonucleoprotein particle (snRNP) > accessory protein activities

Genes assigned to this bin (4):
Atru.chr10.23, Atru.chr1.1182, Atru.chr10.1385, Atru.chr5.1840
